Amino acids and related molecules in Streptomyces nodosus ATCC 14899
Subsystem of EMBL GEMs Streptomyces nodosus ATCC 14899, a genome-scale metabolic model of Streptomyces nodosus ATCC 14899. It holds 8 reactions and 7 genes.
The model file names no subsystems; reactions are grouped by the subsystem or pathway that their identifiers have in BiGG, VMH, KEGG or MetaCyc, so a group may be only a fragment of its pathway.

1. D alanyl aminopeptidase (DAAOP), EC 3.4.13.22
   D-Alanyl-D-alanine + H2O → 2 D-Alanine  (extracellular space)
   Genes: CP978_RS27235 [WP_043445113_1]

2. Dihydroxy acid dehydratase  2 3 dihydroxy 3 methylpentanoate (DHAD3)
   (R)-2,3-Dihydroxy-3-methylpentanoate → H2O + R 2 Oxo 3 methylpentanoate  (cytosol)
   Genes: WP_043439253.1

3. Isoleucine dehydrogenase (ILEDHr), EC 1.4.1.20, 1.4.1.9
   H2O + L-Isoleucine + NAD+ ⇌ H+ + NADH + Ammonium + R 2 Oxo 3 methylpentanoate  (cytosol)
   Genes: CP978_RS16640 [WP_043441724_1]

4. Gamma glutamyltransferase (GGTAe2), EC 3.4.19, 3.4.19.13
   Reduced glutathione + H2O ⇌ Cys-Gly + L-Glutamate  (extracellular space)
   Genes: ggt [WP_043445027_1]

5. Imidazolonepropionase (IZPN_1), EC 3.5.2, 3.5.2.7
   H2O + 4-Imidazolone-5-propanoate → N-Formimidoyl-L-glutamate  (cytosol)
   Genes: WP_043440873.1

6. Ornithine carbamoyltransferase (OCBT_1), EC 2.1.3.3
   Carbamoyl phosphate + L Ornithine ⇌ L-Citrulline + H+ + Phosphate  (cytosol)

7. Ornithine transaminase (ORNTA_1), EC 2.6.1.13
   2-Oxoglutarate + L Ornithine → L-Glutamate + L-Glutamate 5-semialdehyde  (cytosol)
   Genes: rocD [WP_043443201_1]

8. Tryptophanase  L cysteine (TRPAS1), EC 4.4.1.1, 4.4.1.28, 4.4.1.8
   L-Cysteine + H2O → H+ + Hydrogen sulfide + Ammonium + Pyruvate  (cytosol)
   Genes: CP978_RS06045 [WP_079162494_1]

Genes: CP978_RS27235, WP_043439253.1, ggt, CP978_RS16640, WP_043440873.1, rocD, CP978_RS06045